Organism: Streptomyces variegatus. Proteins placed by automatic annotation (unreviewed entries).

Sub-pathway: AMP from IMP
Step 1 of 2: adenylosuccinate synthase (EC 6.3.4.4). Genes: purA (UK15_36680, A0A0M2GCH9)
  IMP + L-aspartate + GTP = N(6)-(1,2-dicarboxyethyl)-AMP + GDP + phosphate + 2 H(+) [RHEA:15753]
Step 2 of 2: adenylosuccinate lyase (EC 4.3.2.2). Genes: UK15_18915 (A0A0M2GK85)
  (2S)-2-[5-amino-1-(5-phospho-beta-D-ribosyl)imidazole-4-carboxamido]succinate = 5-amino-1-(5-phospho-beta-D-ribosyl)imidazole-4-carboxamide + fumarate [RHEA:23920]
  N(6)-(1,2-dicarboxyethyl)-AMP = fumarate + AMP [RHEA:16853]

Pathway: AMP biosynthesis via de novo pathway (purine metabolism) in Streptomyces variegatus.
